Pyridoxal 5'-phosphate salvage in Citrus sinensis

Class: Cofactor metabolism. Proteins placed by automatic annotation (unreviewed entries).

Other members. Genes: CISIN_1g0369521mg (A0A067GN78), CISIN_1g028990mg (A0A067H3T0)
